Organism: Liquorilactobacillus ghanensis DSM 18630. Proteins placed by automatic annotation (unreviewed entries).

Sub-pathway: 1,4-dihydroxy-2-naphthoate from chorismate
Step 2 of 7: 2-succinyl-5-enolpyruvyl-6-hydroxy-3-cyclohexene-1-carboxylic-acid synthase (EC 2.2.1.9). Genes: menD (FC89_GL000571, A0A0R1VL94)
  isochorismate + 2-oxoglutarate + H(+) = 5-enolpyruvoyl-6-hydroxy-2-succinyl-cyclohex-3-ene-1-carboxylate + CO2 [RHEA:25593]
Step 3 of 7: 2-succinyl-6-hydroxy-2,4-cyclohexadiene-1-carboxylate synthase (EC 4.2.99.20). Genes: menH (FC89_GL000570, A0A0R1VU40)
  5-enolpyruvoyl-6-hydroxy-2-succinyl-cyclohex-3-ene-1-carboxylate = (1R,6R)-6-hydroxy-2-succinyl-cyclohexa-2,4-diene-1-carboxylate + pyruvate [RHEA:25597]
Step 5 of 7: o-succinylbenzoate--CoA ligase (EC 6.2.1.26). Genes: menE (FC89_GL002183, A0A0R1VGT5)
  2-succinylbenzoate + ATP + CoA = 2-succinylbenzoyl-CoA + AMP + diphosphate [RHEA:17009]
Step 6 of 7: 1,4-dihydroxy-2-naphthoyl-CoA synthase (EC 4.1.3.36). Genes: menB (FC89_GL002184, A0A0R1VP80)
  2-succinylbenzoyl-CoA + H(+) = 1,4-dihydroxy-2-naphthoyl-CoA + H2O [RHEA:26562]

Not placed at a step:
Other members. Genes: FC89_GL002420 (A0A0R1VEX4), FC89_GL000569 (A0A0R1VKT4)

Pathway: 1,4-dihydroxy-2-naphthoate biosynthesis (quinol/quinone metabolism) in Liquorilactobacillus ghanensis DSM 18630.
